A KEGG organism pathway
Organism: Neisseria lactamica (Prokaryotes > Bacteria > Betaproteobacteria > Neisseria)
The steps and any description are KEGG's general ones. This genome's genes are matched to them by orthology.

[Reactions]
* L-Aspartate => 4-Phospho-L-aspartate. ATP + L-Aspartate <=> ADP + 4-Phospho-L-aspartate (R00480, EC 2.7.2.4). Catalysed by aspartate kinase: lysC (NLA_7800).
* Sulfate => Adenylyl sulfate. ATP + Sulfate <=> Diphosphate + Adenylyl sulfate (R00529, EC 2.7.7.4). Catalysed by sulfate adenylyltransferase subunit 1: cysN (NLA_9900); sulfate adenylyltransferase subunit 2: cysD (NLA_9910).
* Pyruvate + L-Aspartate 4-semialdehyde => (2S,4S)-4-Hydroxy-2,3,4,5-tetrahydrodipicolinate. L-Aspartate 4-semialdehyde + Pyruvate <=> (2S,4S)-4-Hydroxy-2,3,4,5-tetrahydrodipicolinate + H2O (R10147, EC 4.3.3.7). Catalysed by 4-hydroxy-tetrahydrodipicolinate synthase: dapA (NLA_13330).
* (2S,4S)-4-Hydroxy-2,3,4,5-tetrahydrodipicolinate => 2,3,4,5-Tetrahydrodipicolinate. 2,3,4,5-Tetrahydrodipicolinate + NAD+ + H2O <=> (2S,4S)-4-Hydroxy-2,3,4,5-tetrahydrodipicolinate + NADH + H+ (R04198, EC 1.17.1.8). Catalysed by 4-hydroxy-tetrahydrodipicolinate reductase: dapB (NLA_1610).
* (2S,4S)-4-Hydroxy-2,3,4,5-tetrahydrodipicolinate => 2,3,4,5-Tetrahydrodipicolinate. 2,3,4,5-Tetrahydrodipicolinate + NADP+ + H2O <=> (2S,4S)-4-Hydroxy-2,3,4,5-tetrahydrodipicolinate + NADPH + H+ (R04199, EC 1.17.1.8). Catalysed by 4-hydroxy-tetrahydrodipicolinate reductase: dapB.

[Other genes on the map]
* NLA_2430: aspartate-semialdehyde dehydrogenase [K00133; EC 1.2.1.11]

[Compounds on the reference map, across all species]
S-Adenosyl-L-methionine; Pyruvate; L-Aspartate; Sulfate; L-Arginine; L-Serine; L-Tyrosine; L-Threonine; Adenylyl sulfate; L-Aspartate 4-semialdehyde; Isonocardicin A; 3-(4-Hydroxyphenyl)pyruvate; Nocardicin E; Nocardicin A; 4-Phospho-L-aspartate; (S)-4-Hydroxymandelate; 4-Hydroxyphenylglyoxylate; 2,3,4,5-Tetrahydrodipicolinate; N-Acetyl-L-2-amino-6-oxopimelate; L-4-Hydroxyphenylglycine; SQ 26180; Nocardicin C; Isonocardicin C; Nocardicin G; (2S,4S)-4-Hydroxy-2,3,4,5-tetrahydrodipicolinate; C20911; C20912; C20913; C20914; C20915; C20916; Tabtoxin; Tabtoxinine-beta-lactam; Isotabtoxin; Tabtoxinine-delta-lactam; N1-Acetyl-tabtoxinine-beta-lactam; Sulfazecin; MM 42842; 3alpha-Hydroxy-3-aminoacylmonobactamic acid

Name of this pathway: Monobactam biosynthesis - Neisseria lactamica
KEGG pathway nla00261
Class: Metabolism > Biosynthesis of other secondary metabolites

Monobactams are beta-lactam antibiotics containing a monocyclic beta-lactam nucleus, which is structurally different from penicillin and cephalosporin core structures with another fused ring. This diagram shows biosynthesis of nocardicin A, a naturally occurring monobactam, via the pentapeptide formed by condensation of L-4-hydroxyphenylglycine (L-pHPG), L-arginine and L-serine. Other naturally occurring monobactams are also shown but the biosynthetic pathway is not yet fully characterized. Sulfazecin and other 3-aminomonobactamic acid derivatives are derived from serine or threonine, and tabtoxinine-beta-lactam is a phytotoxin. Aztreonam, a synthetic monobactam originally isolated as SQ 26,180 from Chromobacterium violaceum, is the first clinically used monobactam.

[Related pathways]
* Alanine, aspartate and glutamate metabolism; Glycine, serine and threonine metabolism; Lysine biosynthesis; Phenylalanine, tyrosine and tryptophan biosynthesis
